Organism: Vidua chalybeata. Proteins placed by automatic annotation (unreviewed entries).

Sub-pathway: isocitrate from oxaloacetate
Step 1 of 2: citrate synthase (unknown stereospecificity) (EC 2.3.3.16); citrate (Si)-synthase (EC 2.3.3.1). Genes: Cs (VIDCHA_R05740, A0A851KM26)
  oxaloacetate + acetyl-CoA + H2O = citrate + CoA + H(+) [RHEA:16845]
Step 2 of 2: aconitate hydratase (EC 4.2.1.3). Genes: Aco2 (VIDCHA_R13644, A0A851L5M7)
  citrate = D-threo-isocitrate [RHEA:10336]

Sub-pathway: succinate from succinyl-CoA (ligase route)
Step 1 of 1: succinate--CoA ligase (ADP-forming) (EC 6.2.1.5). Genes: Sucla2 (VIDCHA_R10826, A0A851K7I2)
  succinate + ATP + CoA = succinyl-CoA + ADP + phosphate [RHEA:17661]
Step 1 of 1: succinate--CoA ligase (GDP-forming) (EC 6.2.1.4). Genes: Suclg2 (VIDCHA_R08210, A0A851L064)
  GTP + succinate + CoA = succinyl-CoA + GDP + phosphate [RHEA:22120]

Sub-pathway: fumarate from succinate (eukaryal route)
Step 1 of 1: succinate dehydrogenase (EC 1.3.5.1). Genes: Sdhb (VIDCHA_R12976, A0A851L5K2)
  a quinone + succinate = fumarate + a quinol [RHEA:40523]

Sub-pathway: (S)-malate from fumarate
Step 1 of 1: fumarate hydratase (EC 4.2.1.2). Genes: Fh (VIDCHA_R02744, A0A851L0U9)
  (S)-malate = fumarate + H2O [RHEA:12460]

Pathway: tricarboxylic acid cycle (carbohydrate metabolism) in Vidua chalybeata.
